A KEGG organism pathway
Organism: Leisingera methylohalidivorans (Prokaryotes > Bacteria > Alphaproteobacteria > Leisingera)
Projected from a reference pathway through KEGG orthologs, so not all of it need apply to this organism.
Only part of this genome's gene assignments is listed here.

## Reactions
* Anthranilate => Anthraniloyl-CoA. ATP + Anthranilate + CoA <=> AMP + Diphosphate + Anthraniloyl-CoA (R00982, EC 6.2.1.32). Catalysed by 2-aminobenzoate-CoA ligase: METH_05755.
* Anthraniloyl-CoA => 2-Amino-5-oxocyclohex-1-enecarbonyl-CoA. Anthraniloyl-CoA + Oxygen + 2 NADH + 2 H+ <=> 2-Amino-5-oxocyclohex-1-enecarbonyl-CoA + H2O + 2 NAD+ (R03998, EC 1.14.13.40). Catalysed by anthraniloyl-CoA monooxygenase: METH_05730.
* Anthraniloyl-CoA => 2-Amino-5-oxocyclohex-1-enecarbonyl-CoA. Anthraniloyl-CoA + Oxygen + 2 NADPH + 2 H+ <=> 2-Amino-5-oxocyclohex-1-enecarbonyl-CoA + H2O + 2 NADP+ (R03999, EC 1.14.13.40). Catalysed by anthraniloyl-CoA monooxygenase: METH_05730.
* Benzoyl phosphate => Benzoate. Benzoyl phosphate + H2O <=> Benzoate + Orthophosphate (R01421, EC 3.6.1.7). Catalysed by acylphosphatase: METH_10535.
* Benzonitrile => Benzamide. Benzonitrile + H2O <=> Benzamide (R05596, EC 4.2.1.84). Catalysed by nitrile hydratase subunit alpha: METH_05510; nitrile hydratase subunit beta: METH_05515.
* Benzamide => Benzoate. Benzamide + H2O <=> Benzoate + Ammonia (R05590, EC 3.5.1.4). Catalysed by amidase: METH_07090, METH_22320.

The pathway described above: Aminobenzoate degradation - Leisingera methylohalidivorans
KEGG pathway lmd00627
Class: Metabolism > Xenobiotics biodegradation and metabolism
